One subsystem of Gut microbiome atlas model msp_1116, a genome-scale metabolic model of unclassified Sutterella (metagenomic species pangenome msp_1116): 6 reactions.
The model file names no subsystems; reactions are grouped by the subsystem or pathway that their identifiers have in BiGG, VMH, KEGG or MetaCyc, so a group may be only a fragment of its pathway.

- NAD + CoA + 2-Oxoadipate → NADH + CO2 + Glutaryl-CoA in the cytosol. 2-Oxoadipate:lipoamde 2-oxidoreductase(decarboxylating and (EC 1.2.4.2, 1.8.1.4, 2.3.1.61), no gene assigned.
- H2O + NAD + Indoleacetaldehyde → NADH + 2 H+ + Indoleacetate in the cytosol. Indole-3-acetaldehyde:NAD+ oxidoreductase (EC 1.2.1.3), no gene assigned.
- 2 H2O + 3-Indoleacetonitrile ⇌ NH3 + Indoleacetate in the cytosol. 3-Indoleacetonitrile aminohydrolase (EC 3.5.5.1), no gene assigned.
- H2O + Indole-3-acetamide → NH3 + Indoleacetate in the cytosol. Indole-3-acetamide amidohydrolase (EC 3.5.1.4), no gene assigned.
- H2O + NAD + 5-Hydroxyindoleacetaldehyde → NADH + 2 H+ + 5-Hydroxyindoleacetate in the cytosol. 5-Hydroxyindoleacetaldehyde:NAD+ oxidoreductase (EC 1.2.1.3), no gene assigned.
- 4 O2 + 2 3-Hydroxyanthranilate → 2 H2O2 + 2 O2- + Cinnavalininate in the cytosol. Hydorogen-peroxide:hydrogen-peroxide oxidoreductase (EC 1.11.1.6), no gene assigned.

Subsystem: Tryptophan metabolism